A KEGG organism pathway
Organism: Empedobacter stercoris (Prokaryotes > Bacteria > Bacteroidota > Empedobacter)
Derived from the reference map by orthology, which does not show that the pathway is active here.

Reactions:
* Glycerone phosphate => D-Glyceraldehyde 3-phosphate. D-Glyceraldehyde 3-phosphate <=> Glycerone phosphate (R01015, EC 5.3.1.1). Catalysed by triosephosphate isomerase (TIM): HNV03_09200.
* Phytic acid => D-myo-Inositol 1,2,4,5,6-pentakisphosphate. Phytic acid + H2O <=> D-myo-Inositol 1,2,4,5,6-pentakisphosphate + Orthophosphate (R03371, EC 3.1.3.8). Catalysed by 3-phytase: HNV03_04580.

The pathway described above: Inositol phosphate metabolism - Empedobacter stercoris
KEGG pathway este00562
Class: Metabolism > Carbohydrate metabolism
